Organism: Colletotrichum plurivorum. Proteins placed by automatic annotation (unreviewed entries).

Member: UDP-N-acetylglucosamine--dolichyl-phosphate N-acetylglucosaminephosphotransferase (EC 2.7.8.15). Genes: CPLU01_07945 (A0A8H6KDF7)
  a di-trans,poly-cis-dolichyl phosphate + UDP-N-acetyl-alpha-D-glucosamine = an N-acetyl-alpha-D-glucosaminyl-diphospho-di-trans,poly-cis-dolichol + UMP [RHEA:13289]
Member: dolichyldiphosphatase (EC 3.6.1.43). Genes: CPLU01_03775 (A0A8H6KRE1)
  a di-trans,poly-cis-dolichyl diphosphate + H2O = a di-trans,poly-cis-dolichyl phosphate + phosphate + H(+) [RHEA:14385]
Member: dolichyl-phosphate-mannose--protein mannosyltransferase (EC 2.4.1.109). Genes: CPLU01_01994 (A0A8H6KXV5)
  a di-trans,poly-cis-dolichyl beta-D-mannosyl phosphate + L-seryl-[protein] = 3-O-(alpha-D-mannosyl)-L-seryl-[protein] + a di-trans,poly-cis-dolichyl phosphate + H(+) [RHEA:17377]
  a di-trans,poly-cis-dolichyl beta-D-mannosyl phosphate + L-threonyl-[protein] = 3-O-(alpha-D-mannosyl)-L-threonyl-[protein] + a di-trans,poly-cis-dolichyl phosphate + H(+) [RHEA:53396]
Member: dolichyl-phosphate beta-D-mannosyltransferase (EC 2.4.1.83). Genes: CPLU01_14574 (A0A8H6JIH3)
  a di-trans,poly-cis-dolichyl phosphate + GDP-alpha-D-mannose = a di-trans,poly-cis-dolichyl beta-D-mannosyl phosphate + GDP [RHEA:21184]
Member: dolichyl-diphosphooligosaccharide--protein glycotransferase (EC 2.4.99.18). Genes: CPLU01_01485 (A0A8H6NP02)
  a di-trans,poly-cis-dolichyl diphosphooligosaccharide + L-asparaginyl-[protein] = N(4)-(oligosaccharide-(1->4)-N-acetyl-beta-D-glucosaminyl-(1->4)-N-acetyl-beta-D-glucosaminyl)-L-asparaginyl-[protein] + a di-trans,poly-cis-dolichyl diphosphate + H(+) [RHEA:22980]
Member: GDP-Man:Man2GlcNAc2-PP-dolichol alpha-1,6-mannosyltransferase (EC 2.4.1.257); GDP-Man:Man1GlcNAc2-PP-dolichol alpha-1,3-mannosyltransferase (EC 2.4.1.132). Genes: CPLU01_10301 (A0A8H6NAI2)
  an alpha-D-Man-(1->3)-beta-D-Man-(1->4)-beta-D-GlcNAc-(1->4)-alpha-D-GlcNAc-diphospho-di-trans,poly-cis-dolichol + GDP-alpha-D-mannose = an alpha-D-Man-(1->3)-[alpha-D-Man-(1->6)]-beta-D-Man-(1->4)-beta-D-GlcNAc-(1->4)-alpha-D-GlcNAc-diphospho-di-trans,poly-cis-dolichol + GDP + H(+) [RHEA:29519]
  a beta-D-Man-(1->4)-beta-D-GlcNAc-(1->4)-alpha-D-GlcNAc-diphospho-di-trans,poly-cis-dolichol + GDP-alpha-D-mannose = an alpha-D-Man-(1->3)-beta-D-Man-(1->4)-beta-D-GlcNAc-(1->4)-alpha-D-GlcNAc-diphospho-di-trans,poly-cis-dolichol + GDP + H(+) [RHEA:29515]
Member: GDP-Man:Man3GlcNAc2-PP-dolichol alpha-1,2-mannosyltransferase (EC 2.4.1.131). Genes: CPLU01_01116 (A0A8H6NPZ8)
  an alpha-D-Man-(1->3)-[alpha-D-Man-(1->6)]-beta-D-Man-(1->4)-beta-D-GlcNAc-(1->4)-alpha-D-GlcNAc-diphospho-di-trans,poly-cis-dolichol + 2 GDP-alpha-D-mannose = an alpha-D-Man-(1->2)-alpha-D-Man-(1->2)-alpha-D-Man-(1->3)-[alpha-D-Man-(1->6)]-beta-D-Man-(1->4)-beta-D-GlcNAc-(1->4)-alpha-D-GlcNAc-diphospho-di-trans,poly-cis-dolichol + 2 GDP + 2 H(+) [RHEA:29523]
Member: dolichyl-P-Man:Man5GlcNAc2-PP-dolichol alpha-1,3-mannosyltransferase (EC 2.4.1.258). Genes: CPLU01_11022 (A0A8H6K479)
  an alpha-D-Man-(1->2)-alpha-D-Man-(1->2)-alpha-D-Man-(1->3)-[alpha-D-Man-(1->6)]-beta-D-Man-(1->4)-beta-D-GlcNAc-(1->4)-alpha-D-GlcNAc-diphospho-di-trans,poly-cis-dolichol + a di-trans,poly-cis-dolichyl beta-D-mannosyl phosphate = an alpha-D-Man-(1->2)-alpha-D-Man-(1->2)-alpha-D-Man-(1->3)-[alpha-D-Man-(1->3)-alpha-D-Man-(1->6)]-beta-D-Man-(1->4)-beta-D-GlcNAc-(1->4)-alpha-D-GlcNAc-diphospho-di-trans,poly-cis-dolichol + a di-trans,poly-cis-dolichyl phosphate + H(+) [RHEA:29527]
Member: dolichyl-P-Man:Man7GlcNAc2-PP-dolichol alpha-1,6-mannosyltransferase (EC 2.4.1.260). Genes: CPLU01_07124 (A0A8H6KG03)
  an alpha-D-Man-(1->2)-alpha-D-Man-(1->2)-alpha-D-Man-(1->3)-[alpha-D-Man-(1->2)-alpha-D-Man-(1->3)-alpha-D-Man-(1->6)]-beta-D-Man-(1->4)-beta-D-GlcNAc-(1->4)-alpha-D-GlcNAc-diphospho-di-trans,poly-cis-dolichol + a di-trans,poly-cis-dolichyl beta-D-mannosyl phosphate = an alpha-D-Man-(1->2)-alpha-D-Man-(1->2)-alpha-D-Man-(1->3)-[alpha-D-Man-(1->2)-alpha-D-Man-(1->3)-[alpha-D-Man-(1->6)]-alpha-D-Man-(1->6)]-beta-D-Man-(1->4)-beta-D-GlcNAc-(1->4)-alpha-D-GlcNAc-diphospho-di-trans,poly-cis-dolichol + a di-trans,poly-cis-dolichyl phosphate + H(+) [RHEA:29535]
Member: dolichyl-P-Glc:Glc2Man9GlcNAc2-PP-dolichol alpha-1,2-glucosyltransferase (EC 2.4.1.256). Genes: CPLU01_12625 (A0A8H6JX60)
  an alpha-D-Glc-(1->3)-alpha-D-Glc-(1->3)-alpha-D-Man-(1->2)-alpha-D-Man-(1->2)-alpha-D-Man-(1->3)-[alpha-D-Man-(1->2)-alpha-D-Man-(1->3)-[alpha-D-Man-(1->2)-alpha-D-Man-(1->6)]-alpha-D-Man-(1->6)]-beta-D-Man-(1->4)-beta-D-GlcNAc-(1->4)-alpha-D-GlcNAc-diphospho-di-trans,poly-cis-dolichol + a di-trans,poly-cis-dolichyl beta-D-glucosyl phosphate = a alpha-D-Glc-(1->2)-alpha-D-Glc-(1->3)-alpha-D-Glc-(1->3)-alpha-D-Man-(1->2)-alpha-D-Man-(1->2)-alpha-D-Man-(1->3)-[alpha-D-Man-(1->2)-alpha-D-Man-(1->3)-[alpha-D-Man-(1->2)-alpha-D-Man-(1->6)]-alpha-D-Man-(1->6)]-beta-D-Man-(1->4)-beta-D-GlcNAc-(1->4)-alpha-D-GlcNAc-diphospho-di-trans,poly-cis-dolichol + a di-trans,poly-cis-dolichyl phosphate + H(+) [RHEA:29543]
Member: dolichyl-P-Glc:Glc1Man9GlcNAc2-PP-dolichol alpha-1,3-glucosyltransferase (EC 2.4.1.265). Genes: CPLU01_10220 (A0A8H6NAM7)
  an alpha-D-Glc-(1->3)-alpha-D-Man-(1->2)-alpha-D-Man-(1->2)-alpha-D-Man-(1->3)-[alpha-D-Man-(1->2)-alpha-D-Man-(1->3)-[alpha-D-Man-(1->2)-alpha-D-Man-(1->6)]-alpha-D-Man-(1->6)]-beta-D-Man-(1->4)-beta-D-GlcNAc-(1->4)-alpha-D-GlcNAc-diphospho-di-trans,poly-cis-dolichol + a di-trans,poly-cis-dolichyl beta-D-glucosyl phosphate = an alpha-D-Glc-(1->3)-alpha-D-Glc-(1->3)-alpha-D-Man-(1->2)-alpha-D-Man-(1->2)-alpha-D-Man-(1->3)-[alpha-D-Man-(1->2)-alpha-D-Man-(1->3)-[alpha-D-Man-(1->2)-alpha-D-Man-(1->6)]-alpha-D-Man-(1->6)]-beta-D-Man-(1->4)-beta-D-GlcNAc-(1->4)-alpha-D-GlcNAc-diphospho-di-trans,poly-cis-dolichol + a di-trans,poly-cis-dolichyl phosphate + H(+) [RHEA:31307]
Member: ditrans,polycis-polyprenyl diphosphate synthase [(2E,6E)-farnesyl diphosphate specific] (EC 2.5.1.87). Genes: CPLU01_03401 (A0A8H6KT71)
  n isopentenyl diphosphate + (2E,6E)-farnesyl diphosphate = a di-trans,poly-cis-polyprenyl diphosphate + n diphosphate [RHEA:53008]
Member: dolichyl-phosphate-mannose--protein mannosyltransferase (EC 2.4.1.109). Genes: CPLU01_03429 (A0A8H6KT66), CPLU01_01067 (A0A8H6U5A7)
  a di-trans,poly-cis-dolichyl beta-D-mannosyl phosphate + L-threonyl-[protein] = 3-O-(alpha-D-mannosyl)-L-threonyl-[protein] + a di-trans,poly-cis-dolichyl phosphate + H(+) [RHEA:53396]
  a di-trans,poly-cis-dolichyl beta-D-mannosyl phosphate + L-seryl-[protein] = 3-O-(alpha-D-mannosyl)-L-seryl-[protein] + a di-trans,poly-cis-dolichyl phosphate + H(+) [RHEA:17377]
Member: mannosyl-oligosaccharide 1,2-alpha-mannosidase (EC 3.2.1.113). Genes: CPLU01_10710 (A0A8H6K568), CPLU01_03449 (A0A8H6NL64)
  N(4)-(alpha-D-Man-(1->2)-alpha-D-Man-(1->2)-alpha-D-Man-(1->3)-[alpha-D-Man-(1->2)-alpha-D-Man-(1->3)-[alpha-D-Man-(1->2)-alpha-D-Man-(1->6)]-alpha-D-Man-(1->6)]-beta-D-Man-(1->4)-beta-D-GlcNAc-(1->4)-beta-D-GlcNAc)-L-asparaginyl-[protein] (N-glucan mannose isomer 9A1,2,3B1,2,3) + 4 H2O = N(4)-(alpha-D-Man-(1->3)-[alpha-D-Man-(1->3)-[alpha-D-Man-(1->6)]-alpha-D-Man-(1->6)]-beta-D-Man-(1->4)-beta-D-GlcNAc-(1->4)-beta-D-GlcNAc)-L-asparaginyl-[protein] (N-glucan mannose isomer 5A1,2) + 4 beta-D-mannose [RHEA:56008]
  N(4)-(alpha-D-Man-(1->2)-alpha-D-Man-(1->2)-alpha-D-Man-(1->3)-[alpha-D-Man-(1->3)-[alpha-D-Man-(1->2)-alpha-D-Man-(1->6)]-alpha-D-Man-(1->6)]-beta-D-Man-(1->4)-beta-D-GlcNAc-(1->4)-beta-D-GlcNAc)-L-asparaginyl-[protein] (N-glucan mannose isomer 8A1,2,3B1,3) + 3 H2O = N(4)-(alpha-D-Man-(1->3)-[alpha-D-Man-(1->3)-[alpha-D-Man-(1->6)]-alpha-D-Man-(1->6)]-beta-D-Man-(1->4)-beta-D-GlcNAc-(1->4)-beta-D-GlcNAc)-L-asparaginyl-[protein] (N-glucan mannose isomer 5A1,2) + 3 beta-D-mannose [RHEA:56028]
Member: mannosyl-oligosaccharide 1,2-alpha-mannosidase (EC 3.2.1.113). Genes: CPLU01_10105 (A0A8H6K6H8)
  N(4)-(alpha-D-Man-(1->2)-alpha-D-Man-(1->2)-alpha-D-Man-(1->3)-[alpha-D-Man-(1->3)-[alpha-D-Man-(1->2)-alpha-D-Man-(1->6)]-alpha-D-Man-(1->6)]-beta-D-Man-(1->4)-beta-D-GlcNAc-(1->4)-beta-D-GlcNAc)-L-asparaginyl-[protein] (N-glucan mannose isomer 8A1,2,3B1,3) + 3 H2O = N(4)-(alpha-D-Man-(1->3)-[alpha-D-Man-(1->3)-[alpha-D-Man-(1->6)]-alpha-D-Man-(1->6)]-beta-D-Man-(1->4)-beta-D-GlcNAc-(1->4)-beta-D-GlcNAc)-L-asparaginyl-[protein] (N-glucan mannose isomer 5A1,2) + 3 beta-D-mannose [RHEA:56028]
  N(4)-(alpha-D-Man-(1->2)-alpha-D-Man-(1->2)-alpha-D-Man-(1->3)-[alpha-D-Man-(1->2)-alpha-D-Man-(1->3)-[alpha-D-Man-(1->2)-alpha-D-Man-(1->6)]-alpha-D-Man-(1->6)]-beta-D-Man-(1->4)-beta-D-GlcNAc-(1->4)-beta-D-GlcNAc)-L-asparaginyl-[protein] (N-glucan mannose isomer 9A1,2,3B1,2,3) + 4 H2O = N(4)-(alpha-D-Man-(1->3)-[alpha-D-Man-(1->3)-[alpha-D-Man-(1->6)]-alpha-D-Man-(1->6)]-beta-D-Man-(1->4)-beta-D-GlcNAc-(1->4)-beta-D-GlcNAc)-L-asparaginyl-[protein] (N-glucan mannose isomer 5A1,2) + 4 beta-D-mannose [RHEA:56008]
Member: polyprenal reductase (EC 1.3.1.94). Genes: CPLU01_02644 (A0A8H6NMN1)
  a di-trans,poly-cis-dolichal + NADP(+) = a di-trans,poly-cis-polyprenal + NADPH + H(+) [RHEA:80727]
Other members. Genes: CPLU01_14199 (A0A8H6JM99), CPLU01_13165 (A0A8H6JUF8), CPLU01_10246 (A0A8H6K6Z4), CPLU01_09570 (A0A8H6K834), CPLU01_09194 (A0A8H6KAP2), CPLU01_07254 (A0A8H6KFJ2), CPLU01_07677 (A0A8H6KFN5), CPLU01_06153 (A0A8H6KK01), CPLU01_04204 (A0A8H6KQK8), CPLU01_03052 (A0A8H6KUK4), CPLU01_03190 (A0A8H6KUT8), CPLU01_12084 (A0A8H6N6N6), CPLU01_10618 (A0A8H6N929), CPLU01_06982 (A0A8H6NFX2), CPLU01_05554 (A0A8H6NI17), CPLU01_00638 (A0A8H6NS22), CPLU01_00655 (A0A8H6U554)

Pathway: protein glycosylation (protein modification) in Colletotrichum plurivorum.
